AMP biosynthesis via salvage pathway in Granulicella arctica

Class: Purine metabolism. Proteins placed by automatic annotation (unreviewed entries).

Sub-pathway: AMP from ADP
Step 1 of 1: adenylate kinase (EC 2.7.4.3). Genes: adk (HDF17_001641, A0A7Y9PGB1)
  AMP + ATP = 2 ADP [RHEA:12973]

Sub-pathway: AMP from adenine
Step 1 of 1: adenine phosphoribosyltransferase (EC 2.4.2.7). Genes: apt (HDF17_000155, A0A7Y9PET9)
  AMP + diphosphate = 5-phospho-alpha-D-ribose 1-diphosphate + adenine [RHEA:16609]
